# Cobalamin transport and metabolism - Planococcus donghaensis
KEGG pathway pdg04980
Organism: Planococcus donghaensis (Prokaryotes > Bacteria > Bacilli > Planococcus)
Derived from the reference map by orthology, which does not show that the pathway is active here.
Class: Organismal Systems > Digestive system

Interactions and regulation (reference wiring, genes placed by orthology)
Key: -> activation, -| inhibition, => induced expression, =| repressed expression, --- binding, -+- dissociation, ..> indirect effect, -/- lost interaction, ... state change.
BCM40_03040 [MMAB]/BCM40_07620 [MMAB]/BCM40_11585 [MMAB] -> Cob(II)alamin (binding/association)
Cobamide coenzyme -> BCM40_08680 [MUT]/BCM40_08685 [MUT]
Cobamide coenzyme --- BCM40_08675 [MMAA]
BCM40_08675 [MMAA] --- BCM40_08680 [MUT]/BCM40_08685 [MUT]

Genes
BCM40_03040: ATP:cob(I)alamin adenosyltransferase [K00798; EC 2.5.1.17]
BCM40_07620: hypothetical protein [K00798; EC 2.5.1.17]
BCM40_11585: ATP:cob(I)alamin adenosyltransferase [K00798; EC 2.5.1.17]
BCM40_08675: ATPase/protein kinase [K07588; EC 3.6.5.-]
BCM40_08680: methylmalonyl-CoA mutase [K01847; EC 5.4.99.2]
BCM40_08685: methylmalonyl-CoA mutase [K01847; EC 5.4.99.2]
BCM40_13250: methionine synthase [K00548; EC 2.1.1.13]
